Organism: Rhodosalinus sediminis. Proteins placed by automatic annotation (unreviewed entries).

Member: enoyl-[acyl-carrier-protein] reductase (NADH) (EC 1.3.1.9). Genes: DRV84_11590 (A0A3D9BPP9), DRV84_03815 (A0A3D9BXE4)
  a 2,3-saturated acyl-[ACP] + NAD(+) = a (2E)-enoyl-[ACP] + NADH + H(+) [RHEA:10240]
Member: beta-ketoacyl-[acyl-carrier-protein] synthase III (EC 2.3.1.180). Genes: fabH (DRV84_05715, A0A3D9BXG4)
  malonyl-[ACP] + acetyl-CoA + H(+) = 3-oxobutanoyl-[ACP] + CO2 + CoA [RHEA:12080]
Member: 3-hydroxyacyl-[acyl-carrier-protein] dehydratase (EC 4.2.1.59). Genes: DRV84_03825 (A0A3D9BX96)
  a (3R)-hydroxyacyl-[ACP] = a (2E)-enoyl-[ACP] + H2O [RHEA:13097]
Member: 3-oxoacyl-[acyl-carrier-protein] reductase (EC 1.1.1.100). Genes: fabG (DRV84_01185, A0A3D9BZF9)
  a (3R)-hydroxyacyl-[ACP] + NADP(+) = a 3-oxoacyl-[ACP] + NADPH + H(+) [RHEA:17397]
Member: beta-ketoacyl-[acyl-carrier-protein] synthase I (EC 2.3.1.41); beta-ketoacyl-[acyl-carrier-protein] synthase II (EC 2.3.1.179). Genes: fabF (DRV84_01195, A0A3D9BZV5)
  a fatty acyl-[ACP] + malonyl-[ACP] + H(+) = a 3-oxoacyl-[ACP] + holo-[ACP] + CO2 [RHEA:22836]
  (9Z)-hexadecenoyl-[ACP] + malonyl-[ACP] + H(+) = 3-oxo-(11Z)-octadecenoyl-[ACP] + holo-[ACP] + CO2 [RHEA:55040]
Other members. Genes: accB (DRV84_11560, A0A3D9BQ48), acpP (DRV84_01190, A0A3D9BZ82)

Pathway: fatty acid biosynthesis (lipid metabolism) in Rhodosalinus sediminis.
